DTTP biosynthesis in Melghiribacillus thermohalophilus

Class: Pyrimidine metabolism. Proteins placed by automatic annotation (unreviewed entries).

Member: thymidylate synthase (EC 2.1.1.45). Genes: thyA (EDD68_10366, A0A4R3N839)
  dUMP + (6R)-5,10-methylene-5,6,7,8-tetrahydrofolate = 7,8-dihydrofolate + dTMP [RHEA:12104]
